D-gluconate degradation in Myotis myotis

Class: Carbohydrate acid metabolism. Proteins placed by automatic annotation (unreviewed entries).

Member: gluconokinase (EC 2.7.1.12). Genes: mMyoMyo1_006610 (A0A7J7UP21)
  D-gluconate + ATP = 6-phospho-D-gluconate + ADP + H(+) [RHEA:19433]
